IMP biosynthesis via salvage pathway in Antrodiella citrinella

Class: Purine metabolism. Proteins placed by automatic annotation (unreviewed entries).

Other members. Genes: EUX98_g4133 (A0A4S4MXK0)
